UMP biosynthesis via salvage pathway in Streptomyces aquilus

Class: Pyrimidine metabolism. Proteins placed by automatic annotation (unreviewed entries).

Sub-pathway: UMP from uracil
Step 1 of 1: uracil phosphoribosyltransferase (EC 2.4.2.9). Genes: upp (EJC51_24065, A0A3Q9C4D4)
  UMP + diphosphate = 5-phospho-alpha-D-ribose 1-diphosphate + uracil [RHEA:13017]
